# Ubiquitin mediated proteolysis - Emys orbicularis (European pond turtle)
KEGG pathway eob04120
Organism: Emys orbicularis (European pond turtle) (Eukaryotes > Animals > Reptiles > Testudines)
Derived from the reference map by orthology, which does not show that the pathway is active here.
Only part of this genome's gene assignments is listed here.
Class: Genetic Information Processing > Folding, sorting and degradation

Genes:
  UBE2R2 (135879833): ubiquitin-conjugating enzyme E2 R [K02207; EC 2.3.2.23]
  CDC34 (135894099): ubiquitin-conjugating enzyme E2 R [K02207; EC 2.3.2.23]
  UBA52 (135894357): ubiquitin-large subunit ribosomal protein L40e [K02927]
  RPS27A (135875747): ubiquitin-small subunit ribosomal protein S27Ae [K02977]
  SKP1 (135882135): S-phase kinase-associated protein 1 [K03094]
  TRAF6 (135878290): TNF receptor-associated factor 6 [K03175; EC 2.3.2.27]
  UBA1 (135894931): ubiquitin-activating enzyme E1 [K03178; EC 6.2.1.45]
  CUL1 (135873456): cullin 1 [K03347]
  ANAPC1 (135875915): anaphase-promoting complex subunit 1 [K03348]
  ANAPC2 (135891443): anaphase-promoting complex subunit 2 [K03349]
  CDC27 (135894521): anaphase-promoting complex subunit 3 [K03350]
  ANAPC5 (135890206): anaphase-promoting complex subunit 5 [K03352]
  CDC16 (135885215): anaphase-promoting complex subunit 6 [K03353]
  ANAPC7 (135890285): anaphase-promoting complex subunit 7 [K03354]
  CDC23 (135882411): anaphase-promoting complex subunit 8 [K03355]
  ANAPC10 (135879075): anaphase-promoting complex subunit 10 [K03357]
  ANAPC11 (135887783): anaphase-promoting complex subunit 11 [K03358]
  CDC26 (135891365): anaphase-promoting complex subunit 12 [K03359]
  BTRC (135881053): F-box and WD-40 domain protein 1/11 [K03362]
  FBXW11 (135882335): F-box and WD-40 domain protein 1/11 [K03362]
  CDC20 (135882648): cell division cycle 20, cofactor of APC complex [K03363]
  FZR1 (135894012): cell division cycle 20-like protein 1, cofactor of APC complex [K03364]
  RBX1 (135888313): E3 ubiquitin-protein ligase RBX1 [K03868; EC 2.3.2.32]
  CUL3 (135883447): cullin 3 [K03869]
  ELOC (135873500): elongin-C [K03872]
  ELOB (135878513): elongin-B [K03873]
  135881890: elongin-B [K03873]
  SIAH1 (135888674): E3 ubiquitin-protein ligase SIAH1 [K04506; EC 2.3.2.27]
  UBE2L6 (135878706): ubiquitin-conjugating enzyme E2 L3 [K04552; EC 2.3.2.23]
  135885718: ubiquitin-conjugating enzyme E2 L3 [K04552; EC 2.3.2.23]
  UBE2L3 (135890354): ubiquitin-conjugating enzyme E2 L3 [K04552; EC 2.3.2.23]
  UBE2J2 (135893474): ubiquitin-conjugating enzyme E2 J2 [K04554; EC 2.3.2.23]
  PRKN (135875884): parkin [K04556; EC 2.3.2.31]
  SOCS1 (135884716): suppressor of cytokine signaling 1 [K04694]
  SOCS3 (135888322): suppressor of cytokine signaling 3 [K04696]
  135893269: suppressor of cytokine signaling 3 [K04696]
  PIAS1 (135884653): E3 SUMO-protein ligase PIAS1 [K04706; EC 2.3.2.-]
  CBL (135889579): E3 ubiquitin-protein ligase CBL [K04707; EC 2.3.2.27]
  XIAP (135883849): E3 ubiquitin-protein ligase XIAP [K04725; EC 2.3.2.27]
  WWP2 (135888602): NEDD4-like E3 ubiquitin-protein ligase WWP2 [K05630; EC 2.3.2.26]
  ITCH (135887154): E3 ubiquitin-protein ligase Itchy [K05632; EC 2.3.2.26]
  MDM2 (135873084): E3 ubiquitin-protein ligase Mdm2 [K06643; EC 2.3.2.27]
  UBE2C (135886961): ubiquitin-conjugating enzyme E2 C [K06688; EC 2.3.2.23]
  UBE2D3 (135879514): ubiquitin-conjugating enzyme E2 D [K06689; EC 2.3.2.23]
  UBE2D1 (135881062): ubiquitin-conjugating enzyme E2 D [K06689; EC 2.3.2.23]
  UBE2D2 (135882054): ubiquitin-conjugating enzyme E2 D [K06689; EC 2.3.2.23]
  MID1 (135888277): midline 1 [K08285; EC 2.3.2.27]
  UBC (135890634): ubiquitin B/C [K08770]
  UBB (135890997): ubiquitin B/C [K08770]
  STUB1 (135884496): STIP1 homology and U-box containing protein 1 [K09561; EC 2.3.2.27]
  FBXO2 (135893529): F-box protein 2 [K10099]
  DDB2 (135878211): DNA damage-binding protein 2 [K10140]
  COP1 (135882291): E3 ubiquitin-protein ligase RFWD2 [K10143; EC 2.3.2.27]
  RCHY1 (135878986): RING finger and CHY zinc finger domain-containing protein 1 [K10144; EC 2.3.2.27]
  FBXW7 (135879014): F-box and WD-40 domain protein 7 [K10260]
  135884324: F-box and WD-40 domain protein 7 [K10260]
  DET1 (135884777): de-etiolated-1 [K10571]
  UBE2G1 (135890697): ubiquitin-conjugating enzyme E2 G1 [K10575; EC 2.3.2.23]
  UBE2H (135878736): ubiquitin-conjugating enzyme E2 H [K10576; EC 2.3.2.23]
  UBE2I (135884385): ubiquitin-conjugating enzyme E2 I [K10577]
  UBE2M (135893159): ubiquitin-conjugating enzyme E2 M [K10579; EC 2.3.2.34]
  UBE2N (135876823): ubiquitin-conjugating enzyme E2 N [K10580; EC 2.3.2.23]
  UBE2Z (135894399): ubiquitin-conjugating enzyme E2 Z [K10585; EC 2.3.2.23]
  BIRC6 (135876783): baculoviral IAP repeat-containing protein 6 (apollon) [K10586; EC 2.3.2.23]
  UBE3A (135884075): ubiquitin-protein ligase E3 A [K10587; EC 2.3.2.26]
  UBE3B (135890280): ubiquitin-protein ligase E3 B [K10588; EC 2.3.2.26]
  UBE3C (135874075): ubiquitin-protein ligase E3 C [K10589; EC 2.3.2.26]
  TRIP12 (135883896): E3 ubiquitin-protein ligase TRIP12 [K10590; EC 2.3.2.26]
  UBR5 (135873384): E3 ubiquitin-protein ligase EDD1 [K10593; EC 2.3.2.26]
  HERC2 (135877594): E3 ubiquitin-protein ligase HERC2 [K10595; EC 2.3.2.26]
  UBE4B (135893511): ubiquitin conjugation factor E4 B [K10597; EC 2.3.2.27]
  PRPF19 (135877318): pre-mRNA-processing factor 19 [K10599; EC 2.3.2.27]
  SYVN1 (135881989): E3 ubiquitin-protein ligase synoviolin [K10601; EC 2.3.2.27]
  MGRN1 (135884586): E3 ubiquitin-protein ligase MGRN1 [K10604; EC 2.3.2.27]
  FANCL (135875592): E3 ubiquitin-protein ligase FANCL [K10606; EC 2.3.2.27]
  TRIM32 (135891132): tripartite motif-containing protein 32 [K10607; EC 2.3.2.27]
  TRIM37 (135890763): tripartite motif-containing protein 37 [K10608; EC 2.3.2.27]
  CUL4A (135872977): cullin 4 [K10609]
  CUL4B (135883237): cullin 4 [K10609]
  DDB1 (135878686): DNA damage-binding protein 1 [K10610]
  CUL5 (135880188): cullin 5 [K10612]
  UBA3 (135880951): NEDD8-activating enzyme E1 [K10686; EC 6.2.1.64]
  ANAPC13 (135883548): anaphase-promoting complex subunit 13 [K12456]
  NEDD4L (135880465): E3 ubiquitin-protein ligase NEDD4-like [K13305; EC 2.3.2.26]
  BIRC2 (135893769): baculoviral IAP repeat-containing protein 2/3 [K16060]
  PIAS2 (135880593): E3 SUMO-protein ligase PIAS2 [K16063; EC 2.3.2.-]
  PIAS3 (135892143): E3 SUMO-protein ligase PIAS3 [K16064; EC 2.3.2.-]
  PIAS4 (135894086): E3 SUMO-protein ligase PIAS4 [K16065; EC 2.3.2.27]
  UBE2E1 (135873568): ubiquitin-conjugating enzyme E2 E [K20217; EC 2.3.2.23]
  135873945: ubiquitin-conjugating enzyme E2 E [K20217; EC 2.3.2.23]
  UBE2E3 (135885487): ubiquitin-conjugating enzyme E2 E [K20217; EC 2.3.2.23]
  ANAPC15 (135887760): anaphase-promoting complex subunit 15 [K25228]
  ANAPC16 (135880989): anaphase-promoting complex subunit 16 [K25229]
